Organism: Homo sapiens

Components:
C1orf226 (Uncharacterized protein C1orf226, UniProt A1L170)
NOS1AP (Carboxyl-terminal PDZ ligand of neuronal nitric oxide synthase protein, UniProt O75052)
PIP4K2A (Phosphatidylinositol 5-phosphate 4-kinase type-2 alpha, UniProt P48426)
PIP4K2B (Phosphatidylinositol 5-phosphate 4-kinase type-2 beta, UniProt P78356)
GRM3 (Metabotropic glutamate receptor 3, UniProt Q14832)
NOLC1 (Nucleolar and coiled-body phosphoprotein 1, UniProt Q14978)
CHD9 (ATP-dependent chromatin remodeler CHD9, UniProt Q3L8U1)
PPRC1 (Peroxisome proliferator-activated receptor gamma coactivator-related protein 1, UniProt Q5VV67)
PIP4K2C (Phosphatidylinositol 5-phosphate 4-kinase type-2 gamma, UniProt Q8TBX8)
PNISR (Arginine/serine-rich protein PNISR, UniProt Q8TF01)

hu.MAP: huMAP3_08914.1
Evidence: machine learning method evidence used in automatic assertion (ECO:0008004)

Complex: Predicted complex C1orf226-CHD9-GRM3-NOLC1 and others
Complex Portal accession: CPX-24834